A KEGG organism pathway
Organism: Bacillus arachidis (Prokaryotes > Bacteria > Bacilli > Bacillus)
Derived from the reference map by orthology, which does not show that the pathway is active here.

## Reactions
- Chloroacetic acid => Glycolate. Chloroacetic acid + H2O <=> Glycolate + Hydrochloric acid (R05287, EC 3.8.1.2). Catalysed by 2-haloacid dehalogenase: QRY57_26555.
- 4-Chlorocatechol => 5-Chloro-2-hydroxymuconic semialdehyde. 4-Chlorocatechol + Oxygen <=> 5-Chloro-2-hydroxymuconic semialdehyde (R05406, EC 1.13.11.2). Catalysed by catechol 2,3-dioxygenase: QRY57_21515.

## Compounds on the reference map, across all species
CO2; Succinate; Catechol; Phenol; Glycolate; Hydroquinone; 2-Hydroxymuconate semialdehyde; Benzene; 4-Chlorophenol; 2-Maleylacetate; 4-Chlorocatechol; Pentachlorophenol; 2,4-Dichlorophenol; Benzene-1,2,4-triol; 3,5-Dichlorocatechol; Tetrachlorohydroquinone; 2-Chloro-cis,cis-muconate; 3-Chloro-cis,cis-muconate; 2,4-Dichlorophenoxyacetate; 2,4-Dichloro-cis,cis-muconate; cis-1,2-Dihydrobenzene-1,2-diol; cis-4-Carboxymethylenebut-2-en-4-olide; 2-Chloro-2,5-dihydro-5-oxofuran-2-acetate; cis-2-Chloro-4-carboxymethylenebut-2-en-1,4-olide; trans-2-Chloro-4-carboxymethylenebut-2-en-1,4-olide; 3-Chlorocatechol; 6-Chlorobenzene-1,2,4-triol; 2-Chloromaleylacetate; 1,2,4-Trichlorobenzene; gamma-Pentachlorocyclohexene; 1,3,4,6-Tetrachloro-1,4-cyclohexadiene; 2,4,5-Trichloro-2,5-cyclohexadiene-1-ol; 2,5-Dichloro-2,5-cyclohexadiene-1,4-diol; 2,5-Dichlorohydroquinone; Chlorohydroquinone; 2,5-Dichlorophenol; cis,cis-4-Hydroxymuconic semialdehyde; Chloroacetic acid; beta-1,2,3,4,5,6-Hexachlorocyclohexane; delta-3,4,5,6-Tetrachlorocyclohexene; Chlorobenzene; Lindane; 4-Chlorophenoxyacetate; 5-Chloro-2-hydroxymuconic semialdehyde; Protoanemonin; cis-Acetylacrylate; 1,4-Dichlorobenzene; 3,6-Dichloro-cis-1,2-dihydroxycyclohexa-3,5-diene; 3,6-Dichlorocatechol; 2,5-Dichloro-cis,cis-muconate; 2,6-Dichlorophenol; 2,6-Dichlorohydroquinone; 2,4,6-Trichlorophenol; 2,3,6-Trichlorohydroquinone; 2,4,5-Trichlorophenoxyacetic acid; 2,4,5-Trichlorophenol; 5-Chloro-1,2,4-trihydroxybenzene; 2-Hydroxy-1,4-benzoquinone; 5,6-Dichloro-1,3-cyclohexadiene; 3,4,6-Trichlorocatechol; 3,4,6-Trichloro-cis-1,2-dihydroxycyclohexa-3,5-diene; 2,3,5-Trichloro-cis,cis-muconate; 2,5-Dichloro-carboxymethylenebut-2-en-4-olide; 2,5-Dichloro-4-oxohex-2-enedioate; 2-Chloro-3-oxoadipate; 3-Chloro-cis-1,2-dihydroxycyclohexa-3,5-diene; trans-4-Carboxymethylenebut-2-en-4-olide; 2,4-Dichloroaniline; 4-Chloroaniline; beta-2,3,4,5,6-Pentachlorocyclohexanol; beta-2,3,5,6-Tetrachloro-1,4-cyclohexanediol; 3-Chloro-2-hydroxymuconic semialdehyde; 1,2,3,4-Tetrachlorobenzene; cis-Chlorobenzene dihydrodiol; Tetrachlorocatechol; Tetrachloro-cis,cis-muconate; 2,3,5-Trichlorodienelactone; 2,3,5-Trichloromaleylacetate; 2,4-Dichloro-3-oxoadipate; Chloranil; 2,6-Dichloro-p-benzoquinone; 2,5-Dichloro-p-benzoquinone; 5-Chloro-2-hydroxy-p-benzoquinone

The pathway described above: Chlorocyclohexane and chlorobenzene degradation - Bacillus arachidis
KEGG pathway bard00361
Class: Metabolism > Xenobiotics biodegradation and metabolism

## Related pathways
- Citrate cycle (TCA cycle); Benzoate degradation; Glyoxylate and dicarboxylate metabolism
